# Mismatch repair - Proteus terrae subsp. cibarius
KEGG pathway pcib03430
Organism: Proteus terrae subsp. cibarius (Prokaryotes > Bacteria > Enterobacteria > Proteus)
Genes are placed on KEGG's reference pathway by orthology. The organism may not use every step.
Class: Genetic Information Processing > Replication and repair

Genes
  mutS (F9282_15020): DNA mismatch repair protein MutS [K03555]
  mutL (F9282_01190): DNA mismatch repair endonuclease MutL [K03572]
  mutH (F9282_13940): DNA mismatch repair endonuclease MutH [K03573]
  uvrD (F9282_01100): DNA helicase II [K03657; EC 5.6.2.4]
  sbcB (F9282_07095): exodeoxyribonuclease I [K01141; EC 3.1.11.1]
  xseA (F9282_11250): exodeoxyribonuclease VII large subunit [K03601; EC 3.1.11.6]
  xseB (F9282_03245): exodeoxyribonuclease VII small subunit [K03602; EC 3.1.11.6]
  recJ (F9282_13555): single-stranded-DNA-specific exonuclease RecJ [K07462; EC 3.1.-.-]
  ssb (F9282_16195): single-stranded DNA-binding protein [K03111]
  F9282_07145: single-stranded DNA-binding protein [K03111]
  ssb (F9282_14615): single-stranded DNA-binding protein [K03111]
  ssb (F9282_06580): single-stranded DNA-binding protein [K03111]
  ssb (F9282_17790): single-stranded DNA-binding protein [K03111]
  F9282_17865: single-stranded DNA-binding protein SSB1 [K03111]
  ssb (F9282_06090): single-stranded DNA-binding protein [K03111]
  dnaE (F9282_15235): DNA polymerase III subunit alpha [K02337; EC 2.7.7.7]
  dnaN (F9282_00010): DNA polymerase III subunit beta [K02338; EC 2.7.7.7]
  F9282_03460: DNA polymerase III subunit gamma/tau [K02343; EC 2.7.7.7]
  holA (F9282_04725): DNA polymerase III subunit delta [K02340; EC 2.7.7.7]
  holB (F9282_07570): DNA polymerase III subunit delta' [K02341; EC 2.7.7.7]
  F9282_16400: DNA polymerase III subunit epsilon [K02342; EC 2.7.7.7]
  dnaQ (F9282_03870): DNA polymerase III subunit epsilon [K02342; EC 2.7.7.7]
  F9282_06400: DNA polymerase III subunit theta [K02345; EC 2.7.7.7]
  F9282_07475: DNA polymerase III subunit theta [K02345; EC 2.7.7.7]
  F9282_06835: DNA polymerase III subunit theta [K02345; EC 2.7.7.7]
  F9282_11540: DNA polymerase III subunit theta [K02345; EC 2.7.7.7]
  F9282_01625: DNA polymerase III subunit chi [K02339; EC 2.7.7.7]
  F9282_16680: DNA polymerase III subunit psi [K02344; EC 2.7.7.7]
  ligA (F9282_12880): NAD-dependent DNA ligase LigA [K01972; EC 6.5.1.2]
  F9282_19260: adenine-specific DNA-methyltransferase [K06223; EC 2.1.1.72]
